Organism: Zoysia japonica ssp. nagirizaki
Source: MapMan bin assignment (PLAZA 5.0)

Genes assigned to this bin (1):
- Zjn_sc00162.1.g00030.1.am.mkhc

MapMan bin: Protein translocation > chloroplast > inner envelope TIC translocation system > redox regulon complex > component Tic62
Identifier: 23.1.3.5.3
Parent bin: Protein translocation > chloroplast > inner envelope TIC translocation system > redox regulon complex
